MapMan bin: Nutrient uptake > nitrogen assimilation > glutamate deamination
Species: Triticum aestivum
Database: MapMan bin assignment (PLAZA 5.0)
Identifier: 25.1.5
Parent bin: Nutrient uptake > nitrogen assimilation
Child terms with annotated genes: Nutrient uptake > nitrogen assimilation > glutamate deamination > glutamate dehydrogenase (20)

Nutrient uptake > nitrogen assimilation > glutamate deamination > glutamate dehydrogenase (20):
LOC100682519, LOC123046199, LOC123050371, LOC123054077, LOC123061287, LOC123069831, LOC123078374, LOC123105375, LOC123113648, LOC123145911, LOC123157043, LOC123163076, LOC123166922, LOC123189950, TraesCS1B03G0486500, TraesCS1B03G1262800, TraesCS1D03G0185200, TraesCS1D03G0764600, TraesCS5D03G0047800, TraesCS6D03G0064100
